ecModel_batch_improved (Yeast-Species-GEMs, ec_Tetrapisispora_phaffii_GEM): Monobactam biosynthesis
Organism: Tetrapisispora phaffii
3 reactions and 3 genes.

1. aspartate kinase (No1)
   ATP + L-aspartate + 1.2237e-06 prot_G8BRA0 → 4-phospho-L-aspartate + ADP  (cytoplasm)
   Genes: G8BRA0_TETPH

2. aspartate-semialdehyde dehydrogenase, EC 1.2.1.11
   4-phospho-L-aspartate + H+ + NADPH → L-aspartate 4-semialdehyde + NADP(+) + phosphate  (cytoplasm)
   Genes: G8BMV3_TETPH

3. sulfate adenylyltransferase (No1)
   ATP + H+ + sulphate + 0.00018643 prot_G8BNS0 → 5'-adenylyl sulfate + diphosphate  (cytoplasm)
   Genes: G8BNS0_TETPH

Genes: G8BMV3_TETPH, G8BRA0_TETPH, G8BNS0_TETPH